Pathway: Tryptophan metabolism - Flavobacterium columnare
KEGG pathway fco00380
Organism: Flavobacterium columnare (Prokaryotes > Bacteria > Bacteroidota > Flavobacterium)
Projected from a reference pathway through KEGG orthologs, so not all of it need apply to this organism.
Class: Metabolism > Amino acid metabolism

[Tryptophan metabolism, tryptophan => kynurenine => 2-aminomuconate (module M00038, partly present)]
(1) L-Tryptophan => L-Formylkynurenine. L-Tryptophan + Oxygen <=> L-Formylkynurenine (R00678, EC 1.13.11.11). Catalysed by tryptophan 2,3-dioxygenase: FCOL_09975.
(2) L-Formylkynurenine => L-Kynurenine. Reaction R01959. No gene is listed for this step.
(3) L-Kynurenine => 3-Hydroxy-L-kynurenine. L-Kynurenine + Oxygen + NADPH + H+ <=> 3-Hydroxy-L-kynurenine + NADP+ + H2O (R01960, EC 1.14.13.9). Catalysed by kynurenine 3-monooxygenase: FCOL_03450.
(4) 3-Hydroxy-L-kynurenine => 3-Hydroxyanthranilate. 3-Hydroxy-L-kynurenine + H2O <=> 3-Hydroxyanthranilate + L-Alanine (R02668, EC 3.7.1.3). Catalysed by kynureninase: FCOL_03430.
(5) 3-Hydroxyanthranilate => 2-Amino-3-carboxymuconate semialdehyde. 3-Hydroxyanthranilate + Oxygen <=> 2-Amino-3-carboxymuconate semialdehyde (R02665, EC 1.13.11.6). Catalysed by 3-hydroxyanthranilate 3,4-dioxygenase: FCOL_13115.
(6) 2-Amino-3-carboxymuconate semialdehyde => 2-Aminomuconate semialdehyde. Reaction R04323. No gene is listed for this step.
(7) 2-Aminomuconate semialdehyde => 2-Aminomuconate. Reaction R03889. No gene is listed for this step.

[Further reactions]
  3-Hydroxyanthranilate => Cinnavalininate. 2 3-Hydroxyanthranilate + 4 Oxygen <=> Cinnavalininate + 2 Superoxide + 2 Hydrogen peroxide + 2 H+ (R02670, EC 1.11.1.21, 1.11.1.6). Catalysed by catalase: FCOL_02720, FCOL_02725; catalase-peroxidase: FCOL_05765.
  Indole-3-acetaldehyde => Indole-3-acetate. Indole-3-acetaldehyde + NAD+ + H2O <=> Indole-3-acetate + NADH + H+ (R02678, EC 1.2.1.3). Catalysed by aldehyde dehydrogenase (NAD+): FCOL_01395.
  L-Formylkynurenine => Formylanthranilate. L-Formylkynurenine + H2O <=> Formylanthranilate + L-Alanine (R03936, EC 3.7.1.3). Catalysed by kynureninase: FCOL_03430.
  L-Kynurenine => Anthranilate. L-Kynurenine + H2O <=> Anthranilate + L-Alanine (R00987, EC 3.7.1.3). Catalysed by kynureninase: FCOL_03430.
  2-Oxoadipate => Glutaryl-CoA. 2-Oxoadipate + CoA + NAD+ <=> Glutaryl-CoA + CO2 + NADH + H+ (R01933, EC 1.2.1.-). Catalysed by dihydrolipoyl dehydrogenase: FCOL_00910, FCOL_01135; 2-oxoglutarate dehydrogenase E2 component (dihydrolipoamide succinyltransferase): FCOL_12100, FCOL_09580.
  Glutaryl-CoA => Crotonoyl-CoA. Glutaryl-CoA + Electron-transferring flavoprotein <=> Crotonoyl-CoA + Reduced electron-transferring flavoprotein + CO2 (R02488, EC 1.3.8.6). Catalysed by glutaryl-CoA dehydrogenase: FCOL_10065.
  Acetoacetyl-CoA => Acetyl-CoA. 2 Acetyl-CoA <=> CoA + Acetoacetyl-CoA (R00238, EC 2.3.1.9). Catalysed by acetyl-CoA C-acetyltransferase: FCOL_06405.
  5-Hydroxyindoleacetaldehyde => 5-Hydroxyindoleacetate. 5-Hydroxyindoleacetaldehyde + NAD+ + H2O <=> 5-Hydroxyindoleacetate + H+ + NADH (R04903, EC 1.2.1.3). Catalysed by aldehyde dehydrogenase (NAD+): FCOL_01395.
